# Enzyme classification > EC_2 transferases > EC_2.8 transferase transferring sulfur-containing group

Organism: Oropetium thomaeum
Source: MapMan bin assignment (PLAZA 5.0)

Genes assigned to this bin (21):
Ot_Un14_gn40241, Ot_Chr7_gn38387, Ot_Chr10_gn30484, Ot_Un167_gn40526, Ot_Chr9_g13855, Ot_Un50_gn40989, Ot_Chr7_gn37970, Ot_Un167_gn40525, Ot_Un50_gn40990, Ot_Chr9_g13854, Ot_Chr7_gn37975, Ot_Chr7_gn37969, Ot_Un53_gn41004, Ot_Un76_g28408, Ot_Chr7_gn37968, Ot_Chr7_gn38398, Ot_Chr7_gn37967, Ot_Un50_gn40987, Ot_Chr3_g12646, Ot_Chr7_gn37966, Ot_Chr7_gn37923

Identifier: 50.2.8
Parent bin: Enzyme classification > EC_2 transferases
